Pentose phosphate pathway in Candidatus Tremblayella phenacoccinincola

Class: Carbohydrate degradation. Proteins placed by automatic annotation (unreviewed entries).

Other members. Genes: tal (TPPER_00064, A0A2G0V793)
